L-proline degradation into L-glutamate in Pseudoalteromonas luteoviolacea DSM 6061

Class: Amino-acid degradation. Proteins placed by automatic annotation (unreviewed entries).

Sub-pathway: L-glutamate from L-proline
Step 2 of 2: L-glutamate gamma-semialdehyde dehydrogenase (EC 1.2.1.88); proline dehydrogenase (EC 1.5.5.2). Genes: N475_20380 (A0A166VRI7)
  L-glutamate 5-semialdehyde + NAD(+) + H2O = L-glutamate + NADH + 2 H(+) [RHEA:30235]
  L-proline + a quinone = (S)-1-pyrroline-5-carboxylate + a quinol + H(+) [RHEA:23784]
